Organism: Rattus norvegicus (translated from human by orthology)
Evidence: text mining, prediction, high-throughput screens or automatic expansion of pathway diagrams; not curated as such by hand

Text-mined or predicted regulation:
Transcription factors without a cited paper, each regulates transcription of [this gene product]: A6IHU9 [PAZAR, DoRothEA confidence D]; Tal1 [HOCOMOCO, PAZAR, DoRothEA confidence C]

Target: A0A8I6A849
Identifier: A0A8I6A849